Vitamin B6 metabolism - Actinoplanes friuliensis
KEGG pathway afs00750
Organism: Actinoplanes friuliensis (Prokaryotes > Bacteria > Actinomycetota > Actinoplanes)
The steps and any description are KEGG's general ones. This genome's genes are matched to them by orthology.
Class: Metabolism > Metabolism of cofactors and vitamins

Reactions
* 2-Oxo-3-hydroxy-4-phosphobutanoate <=> O-Phospho-4-hydroxy-L-threonine. O-Phospho-4-hydroxy-L-threonine + 2-Oxoglutarate <=> 2-Oxo-3-hydroxy-4-phosphobutanoate + L-Glutamate (R05085, EC 2.6.1.52). Catalysed by phosphoserine aminotransferase: AFR_02195.
* Pyridoxine phosphate => Pyridoxal phosphate. Pyridoxine phosphate + Oxygen <=> Hydrogen peroxide + Pyridoxal phosphate (R00278, EC 1.4.3.5). Catalysed by pyridoxamine 5'-phosphate oxidase: AFR_02205.
* D-Ribose 5-phosphate + D-Glyceraldehyde 3-phosphate + L-Glutamine => Pyridoxal phosphate. D-Ribose 5-phosphate + D-Glyceraldehyde 3-phosphate + L-Glutamine <=> Pyridoxal phosphate + L-Glutamate + 3 H2O + Orthophosphate (R10089, EC 4.3.3.6). Catalysed by pyridoxal 5'-phosphate synthase pdxS subunit: AFR_31090; pyridoxal 5'-phosphate synthase pdxT subunit: AFR_31085.
* O-Phospho-4-hydroxy-L-threonine => 4-Hydroxy-L-threonine. O-Phospho-4-hydroxy-L-threonine + H2O <=> 4-Hydroxy-L-threonine + Orthophosphate (R05086, EC 4.2.3.1). Catalysed by threonine synthase: AFR_37480, AFR_40905, AFR_11275, AFR_18640.
* Pyridoxine <=> Pyridoxal. Pyridoxine + NADP+ <=> Pyridoxal + NADPH + H+ (R01708, EC 1.1.1.65). Catalysed by pyridoxine 4-dehydrogenase: AFR_11520, AFR_19445, AFR_38575, AFR_13285, AFR_31990, AFR_18100.
* Pyridoxal => Pyridoxal phosphate. ATP + Pyridoxal <=> ADP + Pyridoxal phosphate (R00174, EC 2.7.1.35). Catalysed by pyridoxine kinase: AFR_29080.
* Pyridoxine <=> Pyridoxal. Pyridoxine + Oxygen <=> Pyridoxal + Hydrogen peroxide (R01711, EC 1.4.3.5). Catalysed by pyridoxamine 5'-phosphate oxidase: AFR_02205.
* Pyridoxine => Pyridoxine phosphate. ATP + Pyridoxine <=> ADP + Pyridoxine phosphate (R01909, EC 2.7.1.35). Catalysed by pyridoxine kinase: AFR_29080.
* Pyridoxamine phosphate => Pyridoxal phosphate. Pyridoxamine phosphate + H2O + Oxygen <=> Pyridoxal phosphate + Ammonia + Hydrogen peroxide (R00277, EC 1.4.3.5). Catalysed by pyridoxamine 5'-phosphate oxidase: AFR_02205.
* Pyridoxamine <=> Pyridoxal. Pyridoxamine + H2O + Oxygen <=> Pyridoxal + Ammonia + Hydrogen peroxide (R01710, EC 1.4.3.5). Catalysed by pyridoxamine 5'-phosphate oxidase: AFR_02205.
* Pyridoxamine => Pyridoxamine phosphate. ATP + Pyridoxamine <=> ADP + Pyridoxamine phosphate (R02493, EC 2.7.1.35). Catalysed by pyridoxine kinase: AFR_29080.

Modules complete in this genome
* Pyridoxal phosphate biosynthesis, R5P + glyceraldehyde-3P + glutamine => pyridoxal-P (M00916)
